Organism: Asparagus officinalis. Proteins placed by automatic annotation (unreviewed entries).

Sub-pathway: L-tryptophan from chorismate
Step 4 of 5: indole-3-glycerol-phosphate synthase (EC 4.1.1.48). Genes: A4U43_C05F13980 (A0A5P1ES39), A4U43_C01F5470 (A0A5P1FRQ4)
  1-(2-carboxyphenylamino)-1-deoxy-D-ribulose 5-phosphate + H(+) = (1S,2R)-1-C-(indol-3-yl)glycerol 3-phosphate + CO2 + H2O [RHEA:23476]
Step 5 of 5: tryptophan synthase (EC 4.2.1.20). Genes: AoTSA (Q1ERH2), A4U43_C07F31730 (A0A5P1EGB9), A4U43_C07F38790 (A0A5P1EIK5), A4U43_C03F5770 (A0A5P1F8D7), A4U43_C03F27970 (A0A5P1FDH1), A4U43_C03F27960 (A0A5P1FDH7), A4U43_C03F27990 (A0A5P1FDK9), A4U43_C03F28960 (A0A5P1FEN3), A4U43_C03F28950 (A0A5P1FFL5)
  (1S,2R)-1-C-(indol-3-yl)glycerol 3-phosphate + L-serine = D-glyceraldehyde 3-phosphate + L-tryptophan + H2O [RHEA:10532]

Not placed at a step:
Other members. Genes: A4U43_C06F9480 (A0A5P1EKQ9), A4U43_C05F8500 (A0A5P1EQV1), A4U43_C02F22940 (A0A5P1FKI8)

Pathway: L-tryptophan biosynthesis (amino-acid biosynthesis) in Asparagus officinalis.
